MapMan bin: Coenzyme metabolism > iron-sulfur cluster assembly machinery > mitochondrial ISC system > export machinery > sulfhydryl oxidase (ERV1)
Species: Punica granatum
Database: MapMan bin assignment (PLAZA 5.0)
Identifier: 7.11.2.3.2
Parent bin: Coenzyme metabolism > iron-sulfur cluster assembly machinery > mitochondrial ISC system > export machinery

Genes assigned to this bin (1):
- PGR042G2710
